One subsystem of AGORA2 Enorma timonensis GD5, a genome-scale metabolic model of Enorma timonensis GD5, version 2.01: 3 reactions and 2 genes.

1. GTP diphosphokinase, EC 2.7.6.5
   ATP + GTP -> AMP + Guanosine 3-diphosphate 5-triphosphate + H+  (cytosol)
   Genes: BN423_RS06710
   MetaNetX MNXR69192

2. Riboflavin Kinase, EC 2.7.1.26
   ATP + Riboflavin -> ADP + FMN + H+  (cytosol)
   Genes: BN423_RS10595 and BN423_RS10595
   KEGG R00549; MetaNetX MNXR103429

3. FMN Adenylyltransferase, EC 2.7.7.2
   ATP + FMN + H+ -> FAD + Diphosphate  (cytosol)
   Genes: BN423_RS10595 and BN423_RS10595
   Rhea 17240; KEGG R00161; MetaNetX MNXR95501

Genes: BN423_RS10595, BN423_RS06710

Subsystem: Vitamin B2 metabolism